Cyanoamino acid metabolism in unclassified Candidatus Gastranaerophilales (metagenomic species pangenome msp_1835)
Subsystem of Gut microbiome atlas model msp_1835, a genome-scale metabolic model of unclassified Candidatus Gastranaerophilales (metagenomic species pangenome msp_1835). It holds 3 reactions.
The model file names no subsystems; reactions are grouped by the subsystem or pathway that their identifiers have in BiGG, VMH, KEGG or MetaCyc, so a group may be only a fragment of its pathway.

1. gamma-Amino-gamma-cyanobutanoate aminohydrolase (rxn01377), EC 3.5.5.1
   NH3 + L-Glutamate => 2 H2O + H+ + 4-Amino-4-cyanobutanoic acid  (cytosol)

2. alpha-Aminopropiononitrile aminohydrolase (rxn02525), EC 3.5.5.1
   NH3 + Alanine => 2 H2O + H+ + alpha-Aminopropiononitrile  (cytosol)

3. nitrilase (rxn09519), EC 3.5.5.1
   NH3 + L-Alanine => 2 H2O + H+ + alpha-Aminopropiononitrile  (cytosol)